Cellulose degradation in Botrytis fragariae

Class: Glycan metabolism. Proteins placed by automatic annotation (unreviewed entries).

Other members. Genes: Bfra_008130 (A0A8H6ASV0), Bfra_008607 (A0A8H6ATS9), Bfra_005121 (A0A8H6AU64), Bfra_003275 (A0A8H6AW63), Bfra_009053 (A0A8H6EH63), Bfra_011509 (A0A8H6EKM6)
